EMBL GEMs Stenotrophomonas ginsengisoli DSM 24757: Amino acids and related molecules
Organism: Stenotrophomonas ginsengisoli DSM 24757
5 reactions and 3 genes.
The model file names no subsystems; reactions are grouped by the subsystem or pathway that their identifiers have in BiGG, VMH, KEGG or MetaCyc, so a group may be only a fragment of its pathway.

1. Arginase, EC 3.5.3.1
   L-Arginine + H2O -> Urea + L Ornithine  (cytosol)
   Genes: WP_057637405.1

2. Ornithine carbamoyltransferase, EC 2.1.3.3
   Carbamoyl phosphate + L Ornithine <-> L-Citrulline + H+ + Phosphate  (cytosol)
   Genes: WP_057636801.1

3. Dihydroxy acid dehydratase  2 3 dihydroxy 3 methylpentanoate
   (R)-2,3-Dihydroxy-3-methylpentanoate -> H2O + R 2 Oxo 3 methylpentanoate  (cytosol)

4. Isoleucine dehydrogenase, EC 1.4.1.20, 1.4.1.9
   H2O + L-Isoleucine + NAD+ <-> H+ + NADH + Ammonium + R 2 Oxo 3 methylpentanoate  (cytosol)
   Genes: WP_057637994.1

5. Methylmalonate semialdehyde dehydrogenase  acylating
   CoA + NAD+ + S Methylmalonate semialdehyde -> CO2 + NADH + Propanoyl-CoA  (cytosol)

Genes: WP_057637405.1, WP_057637994.1, WP_057636801.1